Organism: Acidithiobacillus marinus. Proteins placed by automatic annotation (unreviewed entries).

Sub-pathway: L-serine from 3-phospho-D-glycerate
Step 2 of 3: phosphoserine transaminase (EC 2.6.1.52). Genes: serC (B1757_04905, A0A2I1DN84)
  O-phospho-L-serine + 2-oxoglutarate = 3-phosphooxypyruvate + L-glutamate [RHEA:14329]
  4-(phosphooxy)-L-threonine + 2-oxoglutarate = (R)-3-hydroxy-2-oxo-4-phosphooxybutanoate + L-glutamate [RHEA:16573]
Step 3 of 3: phosphoserine phosphatase (EC 3.1.3.3). Genes: B1757_01670 (A0A2I1DQC6)
  O-phospho-L-serine + H2O = L-serine + phosphate [RHEA:21208]
  O-phospho-D-serine + H2O = D-serine + phosphate [RHEA:24873]

Pathway: L-serine biosynthesis (amino-acid biosynthesis) in Acidithiobacillus marinus.
